A KEGG organism pathway
Organism: Fusarium pseudograminearum (Eukaryotes > Fungi > Ascomycetes > Sordariomycetes)
The steps and any description are KEGG's general ones. This genome's genes are matched to them by orthology.

## Reaction sequence 1
1. Acetyl-[acyl-carrier protein] + Malonyl-[acyl-carrier protein] => Acetoacetyl-[acp]. Acetyl-[acyl-carrier protein] + Malonyl-[acyl-carrier protein] <=> Acetoacetyl-[acp] + CO2 + Acyl-carrier protein (R04355, EC 2.3.1.179, 2.3.1.86). Catalysed by fatty acid synthase subunit alpha, fungi type: FPSE_07169, FPSE_07819; 3-oxoacyl-[acyl-carrier-protein] synthase II: KSA1 (FPSE_03154).
2. Acetoacetyl-[acp] <=> (3R)-3-Hydroxybutanoyl-[acyl-carrier protein]. (3R)-3-Hydroxybutanoyl-[acyl-carrier protein] + NADP+ <=> Acetoacetyl-[acp] + NADPH + H+ (R04533, EC 1.1.1.100, 2.3.1.86). Catalysed by 3-oxoacyl-[acyl-carrier protein] reductase: FPSE_02819, FPSE_02943, FPSE_05233, FPSE_06645, FPSE_10111, FPSE_11237; fatty acid synthase subunit alpha, fungi type: FPSE_07169, FPSE_07819.
3. (3R)-3-Hydroxybutanoyl-[acyl-carrier protein] <=> But-2-enoyl-[acyl-carrier protein]. (3R)-3-Hydroxybutanoyl-[acyl-carrier protein] <=> But-2-enoyl-[acyl-carrier protein] + H2O (R04428, EC 2.3.1.86). Catalysed by fatty acid synthase subunit beta, fungi type: FPSE_07168, FPSE_07818.
4. But-2-enoyl-[acyl-carrier protein] <=> Butyryl-[acp]. Butyryl-[acp] + NADP+ <=> But-2-enoyl-[acyl-carrier protein] + NADPH + H+ (R04430, EC 2.3.1.86, 1.3.1.-). Catalysed by fatty acid synthase subunit beta, fungi type: FPSE_07168, FPSE_07818; mitochondrial enoyl-[acyl-carrier protein] reductase / trans-2-enoyl-CoA reductase: FPSE_10171.
5. Butyryl-[acp] + Malonyl-[acyl-carrier protein] => 3-Oxohexanoyl-[acp]. Butyryl-[acp] + Malonyl-[acyl-carrier protein] <=> 3-Oxohexanoyl-[acp] + CO2 + Acyl-carrier protein (R04952, EC 2.3.1.179, 2.3.1.86). Catalysed by fatty acid synthase subunit alpha, fungi type: FPSE_07169, FPSE_07819; 3-oxoacyl-[acyl-carrier-protein] synthase II: KSA1.
6. 3-Oxohexanoyl-[acp] <=> (3R)-3-Hydroxyhexanoyl-[acyl-carrier protein]. (3R)-3-Hydroxyhexanoyl-[acyl-carrier protein] + NADP+ <=> 3-Oxohexanoyl-[acp] + NADPH + H+ (R04953, EC 1.1.1.100, 2.3.1.86). Catalysed by 3-oxoacyl-[acyl-carrier protein] reductase: FPSE_02819, FPSE_02943, FPSE_05233, FPSE_06645, FPSE_10111, FPSE_11237; fatty acid synthase subunit alpha, fungi type: FPSE_07169, FPSE_07819.
7. (3R)-3-Hydroxyhexanoyl-[acyl-carrier protein] <=> trans-Hex-2-enoyl-[acp]. (3R)-3-Hydroxyhexanoyl-[acyl-carrier protein] <=> trans-Hex-2-enoyl-[acp] + H2O (R04954, EC 2.3.1.86). Catalysed by fatty acid synthase subunit beta, fungi type: FPSE_07168, FPSE_07818.
8. trans-Hex-2-enoyl-[acp] <=> Hexanoyl-[acp]. Hexanoyl-[acp] + NADP+ <=> trans-Hex-2-enoyl-[acp] + NADPH + H+ (R04956, EC 2.3.1.86, 1.3.1.-). Catalysed by fatty acid synthase subunit beta, fungi type: FPSE_07168, FPSE_07818; mitochondrial enoyl-[acyl-carrier protein] reductase / trans-2-enoyl-CoA reductase: FPSE_10171.
9. Hexanoyl-[acp] + Malonyl-[acyl-carrier protein] => 3-Oxooctanoyl-[acp]. Hexanoyl-[acp] + Malonyl-[acyl-carrier protein] <=> 3-Oxooctanoyl-[acp] + CO2 + Acyl-carrier protein (R04957, EC 2.3.1.179, 2.3.1.86). Catalysed by fatty acid synthase subunit alpha, fungi type: FPSE_07169, FPSE_07819; 3-oxoacyl-[acyl-carrier-protein] synthase II: KSA1.
10. 3-Oxooctanoyl-[acp] <=> (3R)-3-Hydroxyoctanoyl-[acyl-carrier protein]. (3R)-3-Hydroxyoctanoyl-[acyl-carrier protein] + NADP+ <=> 3-Oxooctanoyl-[acp] + NADPH + H+ (R04536, EC 1.1.1.100, 2.3.1.86). Catalysed by 3-oxoacyl-[acyl-carrier protein] reductase: FPSE_02819, FPSE_02943, FPSE_05233, FPSE_06645, FPSE_10111, FPSE_11237; fatty acid synthase subunit alpha, fungi type: FPSE_07169, FPSE_07819.
11. (3R)-3-Hydroxyoctanoyl-[acyl-carrier protein] <=> trans-Oct-2-enoyl-[acp]. (3R)-3-Hydroxyoctanoyl-[acyl-carrier protein] <=> trans-Oct-2-enoyl-[acp] + H2O (R04537, EC 2.3.1.86). Catalysed by fatty acid synthase subunit beta, fungi type: FPSE_07168, FPSE_07818.
12. trans-Oct-2-enoyl-[acp] <=> Octanoyl-[acp]. Octanoyl-[acp] + NADP+ <=> trans-Oct-2-enoyl-[acp] + NADPH + H+ (R04959, EC 2.3.1.86, 1.3.1.-). Catalysed by fatty acid synthase subunit beta, fungi type: FPSE_07168, FPSE_07818; mitochondrial enoyl-[acyl-carrier protein] reductase / trans-2-enoyl-CoA reductase: FPSE_10171.
13. Octanoyl-[acp] + Malonyl-[acyl-carrier protein] => 3-Oxodecanoyl-[acp]. Octanoyl-[acp] + Malonyl-[acyl-carrier protein] <=> 3-Oxodecanoyl-[acp] + CO2 + Acyl-carrier protein (R04960, EC 2.3.1.179, 2.3.1.86). Catalysed by fatty acid synthase subunit alpha, fungi type: FPSE_07169, FPSE_07819; 3-oxoacyl-[acyl-carrier-protein] synthase II: KSA1.
14. 3-Oxodecanoyl-[acp] <=> (3R)-3-Hydroxydecanoyl-[acyl-carrier protein]. (3R)-3-Hydroxydecanoyl-[acyl-carrier protein] + NADP+ <=> 3-Oxodecanoyl-[acp] + NADPH (R04534, EC 1.1.1.100, 2.3.1.86). Catalysed by 3-oxoacyl-[acyl-carrier protein] reductase: FPSE_02819, FPSE_02943, FPSE_05233, FPSE_06645, FPSE_10111, FPSE_11237; fatty acid synthase subunit alpha, fungi type: FPSE_07169, FPSE_07819.
15. (3R)-3-Hydroxydecanoyl-[acyl-carrier protein] <=> trans-Dec-2-enoyl-[acp]. (3R)-3-Hydroxydecanoyl-[acyl-carrier protein] <=> trans-Dec-2-enoyl-[acp] + H2O (R04535, EC 2.3.1.86). Catalysed by fatty acid synthase subunit beta, fungi type: FPSE_07168, FPSE_07818.
16. trans-Dec-2-enoyl-[acp] <=> Decanoyl-[acp]. Decanoyl-[acp] + NADP+ <=> trans-Dec-2-enoyl-[acp] + NADPH + H+ (R04962, EC 2.3.1.86, 1.3.1.-). Catalysed by fatty acid synthase subunit beta, fungi type: FPSE_07168, FPSE_07818; mitochondrial enoyl-[acyl-carrier protein] reductase / trans-2-enoyl-CoA reductase: FPSE_10171.
17. Decanoyl-[acp] + Malonyl-[acyl-carrier protein] => 3-Oxododecanoyl-[acp]. Decanoyl-[acp] + Malonyl-[acyl-carrier protein] <=> 3-Oxododecanoyl-[acp] + CO2 + Acyl-carrier protein (R04963, EC 2.3.1.179, 2.3.1.86). Catalysed by fatty acid synthase subunit alpha, fungi type: FPSE_07169, FPSE_07819; 3-oxoacyl-[acyl-carrier-protein] synthase II: KSA1.
18. 3-Oxododecanoyl-[acp] <=> (3R)-3-Hydroxydodecanoyl-[acyl-carrier protein]. (3R)-3-Hydroxydodecanoyl-[acyl-carrier protein] + NADP+ <=> 3-Oxododecanoyl-[acp] + NADPH + H+ (R04964, EC 1.1.1.100, 2.3.1.86). Catalysed by 3-oxoacyl-[acyl-carrier protein] reductase: FPSE_02819, FPSE_02943, FPSE_05233, FPSE_06645, FPSE_10111, FPSE_11237; fatty acid synthase subunit alpha, fungi type: FPSE_07169, FPSE_07819.
19. (3R)-3-Hydroxydodecanoyl-[acyl-carrier protein] <=> trans-Dodec-2-enoyl-[acp]. (3R)-3-Hydroxydodecanoyl-[acyl-carrier protein] <=> trans-Dodec-2-enoyl-[acp] + H2O (R04965, EC 2.3.1.86). Catalysed by fatty acid synthase subunit beta, fungi type: FPSE_07168, FPSE_07818.
20. trans-Dodec-2-enoyl-[acp] <=> Dodecanoyl-[acyl-carrier protein]. Dodecanoyl-[acyl-carrier protein] + NADP+ <=> trans-Dodec-2-enoyl-[acp] + NADPH + H+ (R04725, EC 2.3.1.86, 1.3.1.-). Catalysed by fatty acid synthase subunit beta, fungi type: FPSE_07168, FPSE_07818; mitochondrial enoyl-[acyl-carrier protein] reductase / trans-2-enoyl-CoA reductase: FPSE_10171.
21. Dodecanoyl-[acyl-carrier protein] + Malonyl-[acyl-carrier protein] => 3-Oxotetradecanoyl-[acp]. Dodecanoyl-[acyl-carrier protein] + Malonyl-[acyl-carrier protein] <=> 3-Oxotetradecanoyl-[acp] + CO2 + Acyl-carrier protein (R04726, EC 2.3.1.179, 2.3.1.86). Catalysed by fatty acid synthase subunit alpha, fungi type: FPSE_07169, FPSE_07819; 3-oxoacyl-[acyl-carrier-protein] synthase II: KSA1.
22. 3-Oxotetradecanoyl-[acp] <=> (3R)-3-Hydroxytetradecanoyl-[acyl-carrier protein]. (3R)-3-Hydroxytetradecanoyl-[acyl-carrier protein] + NADP+ <=> 3-Oxotetradecanoyl-[acp] + NADPH + H+ (R04566, EC 1.1.1.100, 2.3.1.86). Catalysed by 3-oxoacyl-[acyl-carrier protein] reductase: FPSE_02819, FPSE_02943, FPSE_05233, FPSE_06645, FPSE_10111, FPSE_11237; fatty acid synthase subunit alpha, fungi type: FPSE_07169, FPSE_07819.
23. (3R)-3-Hydroxytetradecanoyl-[acyl-carrier protein] <=> trans-Tetradec-2-enoyl-[acp]. (3R)-3-Hydroxytetradecanoyl-[acyl-carrier protein] <=> trans-Tetradec-2-enoyl-[acp] + H2O (R04568, EC 2.3.1.86). Catalysed by fatty acid synthase subunit beta, fungi type: FPSE_07168, FPSE_07818.
24. trans-Tetradec-2-enoyl-[acp] <=> Tetradecanoyl-[acp]. Tetradecanoyl-[acp] + NADP+ <=> trans-Tetradec-2-enoyl-[acp] + NADPH + H+ (R04967, EC 2.3.1.86, 1.3.1.-). Catalysed by fatty acid synthase subunit beta, fungi type: FPSE_07168, FPSE_07818; mitochondrial enoyl-[acyl-carrier protein] reductase / trans-2-enoyl-CoA reductase: FPSE_10171.
25. Tetradecanoyl-[acp] + Malonyl-[acyl-carrier protein] => 3-Oxohexadecanoyl-[acp]. Tetradecanoyl-[acp] + Malonyl-[acyl-carrier protein] <=> 3-Oxohexadecanoyl-[acp] + CO2 + Acyl-carrier protein (R04968, EC 2.3.1.179, 2.3.1.86). Catalysed by fatty acid synthase subunit alpha, fungi type: FPSE_07169, FPSE_07819; 3-oxoacyl-[acyl-carrier-protein] synthase II: KSA1.
26. 3-Oxohexadecanoyl-[acp] <=> (3R)-3-Hydroxypalmitoyl-[acyl-carrier protein]. (3R)-3-Hydroxypalmitoyl-[acyl-carrier protein] + NADP+ <=> 3-Oxohexadecanoyl-[acp] + NADPH + H+ (R04543, EC 1.1.1.100, 2.3.1.86). Catalysed by 3-oxoacyl-[acyl-carrier protein] reductase: FPSE_02819, FPSE_02943, FPSE_05233, FPSE_06645, FPSE_10111, FPSE_11237; fatty acid synthase subunit alpha, fungi type: FPSE_07169, FPSE_07819.
27. (3R)-3-Hydroxypalmitoyl-[acyl-carrier protein] <=> trans-Hexadec-2-enoyl-[acp]. (3R)-3-Hydroxypalmitoyl-[acyl-carrier protein] <=> trans-Hexadec-2-enoyl-[acp] + H2O (R04544, EC 2.3.1.86). Catalysed by fatty acid synthase subunit beta, fungi type: FPSE_07168, FPSE_07818.
28. trans-Hexadec-2-enoyl-[acp] <=> Hexadecanoyl-[acp]. Hexadecanoyl-[acp] + NADP+ <=> trans-Hexadec-2-enoyl-[acp] + NADPH + H+ (R04970, EC 2.3.1.86, 1.3.1.-). Catalysed by fatty acid synthase subunit beta, fungi type: FPSE_07168, FPSE_07818; mitochondrial enoyl-[acyl-carrier protein] reductase / trans-2-enoyl-CoA reductase: FPSE_10171.

## Reaction sequence 2
1. Acetyl-CoA <=> Malonyl-CoA. ATP + Acetyl-CoA + HCO3- <=> ADP + Orthophosphate + Malonyl-CoA (R00742, EC 6.4.1.2). Catalysed by acetyl-CoA carboxylase / biotin carboxylase 1: FPSE_01674.
2. Malonyl-CoA => Malonyl-[acyl-carrier protein]. Malonyl-CoA + Acyl-carrier protein <=> CoA + Malonyl-[acyl-carrier protein] (R01626, EC 2.3.1.39, 2.3.1.86). Catalysed by [acyl-carrier-protein] S-malonyltransferase: FPSE_03860; fatty acid synthase subunit beta, fungi type: FPSE_07168, FPSE_07818.
3. From the substrate of step 1: Acetyl-CoA => Acetyl-[acyl-carrier protein]. Acetyl-CoA + Acyl-carrier protein <=> CoA + Acetyl-[acyl-carrier protein] (R01624, EC 2.3.1.86). Catalysed by fatty acid synthase subunit beta, fungi type: FPSE_07168, FPSE_07818.
4. Acetyl-[acyl-carrier protein] + Malonyl-[acyl-carrier protein] => Acetoacetyl-[acp]. Reaction R04355 (FPSE_07169, FPSE_07819, KSA1), as in step 1 of reaction sequence 1.

## Further reactions
* Hexadecanoic acid => Palmitoyl-CoA. ATP + Hexadecanoic acid + CoA <=> AMP + Palmitoyl-CoA + Diphosphate (R01280, EC 6.2.1.3). Catalysed by long-chain-fatty-acid---CoA ligase: FPSE_04694, FPSE_06422, FPSE_08535.
* Acyl-[acyl-carrier protein] + Malonyl-[acyl-carrier protein] => 3-Oxoacyl-[acyl-carrier protein]. Acyl-[acyl-carrier protein] + Malonyl-[acyl-carrier protein] <=> 3-Oxoacyl-[acyl-carrier protein] + CO2 + Acyl-carrier protein (R02768, EC 2.3.1.179). Catalysed by 3-oxoacyl-[acyl-carrier-protein] synthase II: KSA1.
* 3-Oxoacyl-[acyl-carrier protein] <=> (3R)-3-Hydroxyacyl-[acyl-carrier protein]. (3R)-3-Hydroxyacyl-[acyl-carrier protein] + NADP+ <=> 3-Oxoacyl-[acyl-carrier protein] + NADPH + H+ (R02767, EC 1.1.1.100). Catalysed by 3-oxoacyl-[acyl-carrier protein] reductase: FPSE_02819, FPSE_02943, FPSE_05233, FPSE_06645, FPSE_10111, FPSE_11237.
* trans-2,3-Dehydroacyl-[acyl-carrier protein] <=> Acyl-[acyl-carrier protein]. Acyl-[acyl-carrier protein] + NADP+ <=> trans-2,3-Dehydroacyl-[acyl-carrier protein] + NADPH + H+ (R01404, EC 1.3.1.-). Catalysed by fatty acid synthase subunit beta, fungi type: FPSE_07168, FPSE_07818; mitochondrial enoyl-[acyl-carrier protein] reductase / trans-2-enoyl-CoA reductase: FPSE_10171.
* Hexadecanoyl-[acp] + Malonyl-[acyl-carrier protein] => 3-Oxostearoyl-[acp]. Hexadecanoyl-[acp] + Malonyl-[acyl-carrier protein] <=> 3-Oxostearoyl-[acp] + Acyl-carrier protein + CO2 (R07762, EC 2.3.1.179). Catalysed by 3-oxoacyl-[acyl-carrier-protein] synthase II: KSA1.
* 3-Oxostearoyl-[acp] <=> (3R)-3-Hydroxyoctadecanoyl-[acyl-carrier protein]. 3-Oxostearoyl-[acp] + NADPH + H+ <=> (3R)-3-Hydroxyoctadecanoyl-[acyl-carrier protein] + NADP+ (R07763, EC 1.1.1.100). Catalysed by 3-oxoacyl-[acyl-carrier protein] reductase: FPSE_02819, FPSE_02943, FPSE_05233, FPSE_06645, FPSE_10111, FPSE_11237.
* Hexadecanoyl-[acp] => Palmitoyl-CoA. Hexadecanoyl-[acp] + CoA <=> Palmitoyl-CoA + Acyl-carrier protein (R10700, EC 2.3.1.86). Catalysed by fatty acid synthase subunit beta, fungi type: FPSE_07168, FPSE_07818.
* Long-chain fatty acid => Long-chain acyl-CoA. ATP + Long-chain fatty acid + CoA <=> AMP + Diphosphate + Long-chain acyl-CoA (R00390, EC 6.2.1.3). Catalysed by long-chain-fatty-acid---CoA ligase: FPSE_04694, FPSE_06422, FPSE_08535.
* Malonyl-CoA + Acetyl-CoA => Long-chain acyl-CoA. Acetyl-CoA + n Malonyl-CoA + 2n NADPH + 4n H+ <=> Long-chain acyl-CoA + n CoA + n CO2 + 2n NADP+ + n H2O (R05190, EC 2.3.1.86). Catalysed by fatty acid synthase subunit alpha, fungi type: FPSE_07169, FPSE_07819; fatty acid synthase subunit beta, fungi type: FPSE_07168, FPSE_07818.
* Malonate => Malonyl-CoA. ATP + Malonate + CoA <=> AMP + Diphosphate + Malonyl-CoA (R12300, EC 6.2.1.76, 6.2.1.-). Catalysed by malonyl-CoA/methylmalonyl-CoA synthetase: FPSE_03824, FPSE_04366, FPSE_07026, FPSE_07971, FPSE_10115.

## Other genes on the map
* FPSE_10013: hypothetical protein [K03955]

This pathway is Fatty acid biosynthesis - Fusarium pseudograminearum.
KEGG pathway fpu00061
Class: Metabolism > Lipid metabolism

## Modules complete in this genome
* beta-Oxidation, acyl-CoA synthesis (M00086)
* Fatty acid biosynthesis, initiation (M00082)
* Fatty acid biosynthesis, elongation (M00083)
